EMBL GEMs Frischella perrara PEB0191: Threonine and Lysine Metabolism
Organism: Frischella perrara PEB0191
13 reactions and 14 genes.
The model file names no subsystems; reactions are grouped by the subsystem or pathway that their identifiers have in BiGG, VMH, KEGG or MetaCyc, so a group may be only a fragment of its pathway.

- L-Aspartate + ATP <=> 4-Phospho-L-aspartate + ADP in the cytosol. Aspartate kinase (EC 2.7.2.4), encoded by WP_039103726.1 or WP_039105682.1.
- L-Aspartate 4-semialdehyde + NADP+ + Phosphate <=> 4-Phospho-L-aspartate + H+ + NADPH in the cytosol. Aspartate-semialdehyde dehydrogenase (EC 1.2.1.11), encoded by WP_039103143.1 or WP_039105756.1.
- L-Allo-threonine + NADP+ <=> L-2-Amino-3-oxobutanoate + H+ + NADPH in the cytosol. L-allo-threonine dehydrogenase (EC 1.1.1.381), encoded by WP_039105684.1.
- L-Homoserine + NADP+ <=> L-Aspartate 4-semialdehyde + H+ + NADPH in the cytosol. Homoserine dehydrogenase (NADPH) (EC 1.1.1.3), encoded by WP_039105682.1.
- L-Aspartate 4-semialdehyde + Pyruvate => 2,3-Dihydrodipicolinate + H+ + 2 H2O in the cytosol. Dihydrodipicolinate synthase, encoded by WP_039104280.1.
- 2,3-Dihydrodipicolinate + H+ + NADPH => NADP+ + 2,3,4,5-Tetrahydrodipicolinate in the cytosol. Dihydrodipicolinate reductase (NADPH) (EC 1.3.1.26), encoded by WP_039103577.1.
- H2O + Succinyl-CoA + 2,3,4,5-Tetrahydrodipicolinate => CoA + N-Succinyl-2-L-amino-6-oxoheptanedioate in the cytosol. Tetrahydrodipicolinate succinylase (EC 2.3.1.117), encoded by WP_039105250.1.
- 2-Oxoglutarate + N-Succinyl-LL-2,6-diaminoheptanedioate <=> L-Glutamate + N-Succinyl-2-L-amino-6-oxoheptanedioate in the cytosol. Succinyldiaminopimelate transaminase (EC 2.6.1.17), encoded by WP_039106311.1.
- ATP + L-Homoserine => ADP + H+ + O-Phospho-L-homoserine in the cytosol. Homoserine kinase (EC 2.7.1.39), encoded by WP_039105681.1.
- H2O + O-Phospho-L-homoserine => Phosphate + L-Threonine in the cytosol. Threonine synthase (EC 4.2.3.1), encoded by WP_039105680.1.
- H2O + N-Succinyl-LL-2,6-diaminoheptanedioate => LL-2,6-Diaminoheptanedioate + Succinate in the cytosol. Succinyl-diaminopimelate desuccinylase (EC 3.5.1.18), encoded by WP_039104129.1.
- LL-2,6-Diaminoheptanedioate <=> Meso-2,6-Diaminoheptanedioate in the cytosol. Diaminopimelate epimerase (EC 5.1.1.7), encoded by WP_039104837.1.
- Meso-2,6-Diaminoheptanedioate + H+ => CO2 + L-Lysine in the cytosol. Diaminopimelate decarboxylase (EC 4.1.1.20), encoded by WP_039104838.1.